MapMan bin: Solute transport > primary active transport > ABC superfamily > ABC1 family > subfamily ABCB transporter
Species: Beta vulgaris subsp. vulgaris
Database: MapMan bin assignment (MapMan store resource 534)
Identifier: 24.1.3.1.1
Parent bin: Solute transport > primary active transport > ABC superfamily > ABC1 family

Genes assigned to this bin (17):
- bv1_020690_xtxt
- bv8_197930_mcjc
- bv7_159340_dhaj
- bv9_217640_qmpa
- bv6_147770_zgmg
- bv2_046570_sjfj
- bv_012190_ugca
- bv2_040880_qptm
- bv3_066620_jqso
- bv8_197460_sifu
- bv2_037180_ecra
- bv5_123850_xjpt
- bv7_161500_wxtj
- bv_002890_kwui
- bv6_155350_jetw
- bv5_106640_gxrk
- bv6_148230_nsuc
